Lipid IV(A) biosynthesis in Paludisphaera borealis

Class: Glycolipid biosynthesis. Proteins placed by automatic annotation (unreviewed entries).

Sub-pathway: lipid IV(A) from (3R)-3-hydroxytetradecanoyl-[acyl-carrier-protein] and UDP-N-acetyl-alpha-D-glucosamine
Step 2 of 6: UDP-3-O-acyl-N-acetylglucosamine deacetylase (EC 3.5.1.108); 3-hydroxyacyl-[acyl-carrier-protein] dehydratase (EC 4.2.1.59). Genes: fabZ (BSF38_05228, A0A1U7CXI1)
  a UDP-3-O-[(3R)-3-hydroxyacyl]-N-acetyl-alpha-D-glucosamine + H2O = a UDP-3-O-[(3R)-3-hydroxyacyl]-alpha-D-glucosamine + acetate [RHEA:67816]
  a (3R)-hydroxyacyl-[ACP] = a (2E)-enoyl-[ACP] + H2O [RHEA:13097]
Step 6 of 6: tetraacyldisaccharide 4'-kinase (EC 2.7.1.130). Genes: lpxK (BSF38_04698, A0A1U7CW15)
  a lipid A disaccharide + ATP = a lipid IVA + ADP + H(+) [RHEA:67840]
